Organism: Drosophila melanogaster

Inferred computationally, by protein orthology, from the curated human pathway; names of forms and residue numbers follow that pathway's proteins.

Steps, following the curated links (steps without a link are placed after those that make their inputs):

Reaction 1: AQP1 tetramer transports CO2 from extracellular region to cytosol
Inputs: CO2 [extracellular region]
Outputs: CO2 [cytosol]
Catalyst: AQP1 tetramer [plasma membrane], carbon dioxide transmembrane transporter activity
Where:
  AQP1 tetramer = complex of 4 Homologues of AQP1
  Homologues of AQP1 = any of Eglp4(2-269), Eglp2(2-269), Prip(2-269), Drip(2-269), Eglp3(2-269), Eglp1(2-269)
References, PMID: 9486145, 16563834, 17012249, 12754312, 19273840
Follows, from another pathway: IDH3 complex decarboxylates isocitrate; OGDH dimer decarboxylates 2-OG
Followed by: step 3

Reaction 2: RHAG transports CO2 from extracellular region to cytosol
Inputs: CO2 [extracellular region]
Outputs: CO2 [cytosol]
Catalyst: Rh50(1-409) [plasma membrane], carbon dioxide transmembrane transporter activity
References, PMID: 16563834, 19273840, 17712059
Follows, from another pathway: IDH3 complex decarboxylates isocitrate; OGDH dimer decarboxylates 2-OG
Followed by: step 3

Reaction 3: CA1:Zn2+,CA2:Zn2+ hydrate CO2 to HCO3-
Inputs: CO2 + H2O
Outputs: HCO3- + H+
Location: cytosol
Catalyst: CA2:Zn2+, carbonate dehydratase activity (EC 4.2.1.1)
Where:
  HCO3- = hydrogencarbonate
  CA2:Zn2+ = complex of CAH1(2-260), Zn2+
References, PMID: 4994926, 9336012, 234739, 6819139, 6433979, 1554744, 6407977, 3080418
Followed by: step 4

Reaction 4: SLC4A1 exchanges cytosolic HCO3- for extracellular Cl-
Inputs: Cl- [extracellular region] + HCO3- [cytosol]
Outputs: HCO3- [extracellular region] + Cl- [cytosol]
Catalyst: SLC4A1 dimer [plasma membrane], solute:inorganic anion antiporter activity
Where:
  SLC4A1 dimer = complex of 2 Ae2
References, PMID: 11606574, 8972395, 12933803

Reaction 5: CA1:Zn2+,CA2:Zn2+ bind CA inhibitors
Inputs: CA2:Zn2+ + CA inhibitors
Outputs: CA1:Zn2+,CA2:Zn2+:CA inhibitors
Location: cytosol
Where:
  CA inhibitors = any of methocarbamol, methazolamide, zonisamide, acetazolamide, topiramate, diclofenamide, ethoxzolamide, brinzolamide, dorzolamide, sultiame
  methocarbamol = methocarbamol [Guide to Pharmacology:6829]
  methazolamide = methazolamide [Guide to Pharmacology:6828]
  zonisamide = zonisamide [Guide to Pharmacology:7047]
  acetazolamide = acetazolamide [Guide to Pharmacology:6792]
  topiramate = topiramate [Guide to Pharmacology:6849]
  diclofenamide = diclofenamide [Guide to Pharmacology:6807]
  ethoxzolamide = ethoxzolamide [Guide to Pharmacology:6814]
  brinzolamide = brinzolamide [Guide to Pharmacology:6797]
  dorzolamide = dorzolamide [Guide to Pharmacology:6810]
  sultiame = Sultiame [PubChem Compound:5356]
  CA1:Zn2+,CA2:Zn2+:CA inhibitors = complex of CA2:Zn2+, CA inhibitors
References, PMID: 8875343, 9143858, 8070313, 25937211, 19668749, 23514045, 10614682, 12500287, 18336310

Members (9): Ae2, CAH1, Drip, Eglp1, Eglp2, Eglp3, Eglp4, Prip, Rh50

Name of the pathway: Erythrocytes take up carbon dioxide and release oxygen
Reactome R-DME-1237044; GO: bicarbonate transport (GO:0015701)

Part of: O2/CO2 exchange in erythrocytes

References, PMID: 10747205, 19879980, 15491402